Vesicle trafficking > ER export trafficking > Coat protein II (COPII) coatomer machinery > coat protein recruiting > Sar1-GTPase-regulating protein (Sec16)
Oryza sativa Kitaake, MapMan bin assignment (PLAZA 5.0)

Identifier: 22.1.1.2.3
Parent bin: Vesicle trafficking > ER export trafficking > Coat protein II (COPII) coatomer machinery > coat protein recruiting

Genes assigned to this bin (2):
- OsKitaake02g004400
- OsKitaake06g003100
